One subsystem of EMBL GEMs Microvirga guangxiensis CGMCC 1 7666, a genome-scale metabolic model of Microvirga guangxiensis CGMCC 1 7666: 118 reactions and 98 genes.
The model file names no subsystems; reactions are grouped by the subsystem or pathway that their identifiers have in BiGG, VMH, KEGG or MetaCyc, so a group may be only a fragment of its pathway.

- 4-amino-4-deoxychorismate → 4-Aminobenzoate + H+ + Pyruvate in the cytosol. 4-aminobenzoate synthase (EC 4.1.3.38), encoded by WP_091128449.1.
- 2-Demethylmenaquinol 8 + S-Adenosyl-L-methionine → S-Adenosyl-L-homocysteine + H+ + Menaquinol 8 in the cytosol. S-adenosylmethione:2-demthylmenaquinole methyltransferase (menaquinone 8) (EC 2.1.1.163), encoded by WP_091128019.1 or WP_091132866.1.
- Dethiobiotin + 2 Sulfur ⇌ Biotin + Hydrogen sulfide in the cytosol. Biotin synthase (EC 2.8.1.6), no gene assigned.
- GTP + H2O → Cyclic pyranopterin monophosphate + Diphosphate in the cytosol. Cyclic pyranopterin monophosphate synthase (EC 4.1.99.18), encoded by WP_091128945.1 and WP_091134840.1.
- Cyclic pyranopterin monophosphate + Cu2+ + 2 MoaD Protein with thiocarboxylate → 5 H+ + 2 MoaD Protein with carboxylate + Molybdopterin in the cytosol. Molybdopterin synthase, encoded by WP_091138696.1 and WP_091138699.1.
- ATP + H+ + MoaD Protein with carboxylate → MoaD Protein with bound AMP + Diphosphate in the cytosol. Molybdopterin synthase sulfurylase, no gene assigned.
- IscS with bound sulfur + MoaD Protein with bound AMP + NADH → AMP + IscS sulfur acceptor protein + MoaD Protein with thiocarboxylate + NAD+ in the cytosol. MoaD sulfuration (nadh, assumed), no gene assigned.
- L-Cysteine + IscS sulfur acceptor protein → L-Alanine + IscS with bound sulfur in the cytosol. ISC Cysteine desulfuration, encoded by WP_091134451.1.
- L-Alanine + Pyridoxal 5'-phosphate → Pyridoxamine 5'-phosphate + Pyruvate in the cytosol. Alanine transaminase, encoded by WP_091134954.1.
- H2O + Pyridoxamine 5'-phosphate → Phosphate + Pyridoxamine in the cytosol. Hypothetical enyme (EC 3.1.3.74), no gene assigned.
- ATP + Pyridoxamine → ADP + H+ + Pyridoxamine 5'-phosphate in the cytosol. Pyridoxamine kinase (EC 2.7.1.35), encoded by WP_091133937.1.
- H2O + O2 + Pyridoxamine 5'-phosphate → Hydrogen peroxide + Ammonium + Pyridoxal 5'-phosphate in the cytosol. Pyridoxamine 5'-phosphate oxidase (EC 1.4.3.5), encoded by WP_091135471.1.
- D-Alanine + Pyridoxal 5'-phosphate → Pyridoxamine 5'-phosphate + Pyruvate in the cytosol. D-alanine transaminase, encoded by WP_091134954.1.
- H2O + Pyridoxal 5'-phosphate → Phosphate + Pyridoxal in the cytosol. Pyridoxal 5-phosphate phosphatase (EC 3.1.3.74), encoded by WP_091133937.1.
- ATP + Pyridoxal → ADP + H+ + Pyridoxal 5'-phosphate in the cytosol. Pyridoxal kinase (EC 2.7.1.35), encoded by WP_091133937.1.
- ATP + H+ + Molybdopterin → Adenylated molybdopterin + Diphosphate in the cytosol. Molybdopterin adenylyltransferase (EC 2.7.7.75), encoded by WP_091135365.1.
- Molybdenum cofactor + Adenylated molybdopterin → AMP + Bis-molybdenum cofactor + Cu2+ in the cytosol. Bis-molybdenum cofactor synthase, encoded by WP_091134842.1 or WP_091135955.1.
- Bis-molybdenum cofactor + GTP + H+ → Bis-molybdopterin mono-guanine dinucleotide + Diphosphate in the cytosol. Bis-molybdopterin guanine dinucleotide synthase (single GDP), encoded by WP_091129518.1.
- Bis-molybdopterin mono-guanine dinucleotide + GTP + H+ → Bis-molybdopterin guanine dinucleotide + Diphosphate in the cytosol. Bis-molybdopterin guanine dinucleotide synthase, encoded by WP_091129518.1.
- 2 H+ + Molybdate + Adenylated molybdopterin → AMP + Cu2+ + H2O + Molybdenum cofactor in the cytosol. Molybdenum cofactor synthase, encoded by WP_091134842.1 or WP_091135955.1.
- D-Ribulose 5-phosphate → 3,4-dihydroxy-2-butanone 4-phosphate + Formate + H+ in the cytosol. 3,4-Dihydroxy-2-butanone-4-phosphate synthase (EC 4.1.99.12), encoded by WP_091133528.1 or WP_091135480.1.
- 4-(1-D-Ribitylamino)-5-aminouracil + 3,4-dihydroxy-2-butanone 4-phosphate → 6,7-Dimethyl-8-(1-D-ribityl)lumazine + 2 H2O + Phosphate in the cytosol. Riboflavin synthase (EC 2.5.1.78), encoded by WP_091134948.1.
- 2 6,7-Dimethyl-8-(1-D-ribityl)lumazine → 4-(1-D-Ribitylamino)-5-aminouracil + Riboflavin in the cytosol. Riboflavin synthase (EC 2.5.1.9), encoded by WP_091134948.1 or WP_091134950.1.
- ATP + Riboflavin → ADP + FMN + H+ in the cytosol. Riboflavin kinase (EC 2.7.1.26), encoded by WP_091135170.1.
- ATP + FMN + H+ → FAD + Diphosphate in the cytosol. FMN adenylyltransferase (EC 2.7.7.2), encoded by WP_091135170.1.
- FMN + H+ + NADH → Reduced FMN + NAD+ in the cytosol. FMN reductase (EC 1.5.1.42), encoded by WP_091137802.1 or WP_091138863.1.
- FMN + H+ + NADPH → Reduced FMN + NADP+ in the cytosol. FMN reductase (EC 1.5.1.39), encoded by WP_091137802.1.
- ATP + Dihydropteroate + L-Glutamate → ADP + 7,8-Dihydrofolate + H+ + Phosphate in the cytosol. Dihydrofolate synthase (EC 6.3.2.17), encoded by WP_091132954.1.
- 7,8-Dihydrofolate + H+ + NADPH ⇌ NADP+ + 5,6,7,8-Tetrahydrofolate in the cytosol. Dihydrofolate reductase (EC 1.5.1.3), encoded by WP_091133910.1.
- H+ + O-Succinylbenzoyl-CoA → 1,4-dihydroxy-2-napthoyl-CoA + H2O in the cytosol. 1,4-dihydroxy-2-napthoyl-CoA synthase, encoded by WP_091131583.1.
- 1,4-dihydroxy-2-napthoyl-CoA + H2O → CoA + 1,4-Dihydroxy-2-naphthoate + H+ in the cytosol. 1,4-dihydroxy-2-napthoyl-CoA thioesterase, encoded by WP_091137588.1.
- 1,4-Dihydroxy-2-naphthoate + All-trans-Octaprenyl diphosphate → 2-Demethylmenaquinone 8 + CO2 + H+ + Diphosphate in the cytosol. 1,4-dihydroxy-2-naphthoate octaprenyltransferase, no gene assigned.
- 2-Demethylmenaquinone 8 + S-Adenosyl-L-methionine → S-Adenosyl-L-homocysteine + H+ + Menaquinone 8 in the cytosol. S-adenosylmethione:2-demethylmenaquinone methyltransferase, encoded by WP_091132866.1.
- ATP + 1-deoxy-D-xylulose → ADP + 1-deoxy-D-xylulose 5-phosphate + H+ in the cytosol. 1-Deoxy-D-xylulose kinase (EC 2.7.1), encoded by WP_091129856.1.
- 1-deoxy-D-xylulose 5-phosphate + H+ + NADPH → 2-C-methyl-D-erythritol 4-phosphate + NADP+ in the cytosol. 1-deoxy-D-xylulose reductoisomerase (EC 1.1.1.267), encoded by WP_091134863.1.
- 2-C-methyl-D-erythritol 4-phosphate + CTP + H+ → 4-(cytidine 5'-diphospho)-2-C-methyl-D-erythritol + Diphosphate in the cytosol. 2-C-methyl-D-erythritol 4-phosphate cytidylyltransferase (EC 2.7.7.60), no gene assigned.
- 4-(cytidine 5'-diphospho)-2-C-methyl-D-erythritol + ATP → 2-phospho-4-(cytidine 5'-diphospho)-2-C-methyl-D-erythritol + ADP + H+ in the cytosol. 4-(cytidine 5'-diphospho)-2-C-methyl-D-erythritol kinase (EC 2.7.1.148), encoded by WP_091135588.1.
- 2-phospho-4-(cytidine 5'-diphospho)-2-C-methyl-D-erythritol → 2-C-methyl-D-erythritol 2,4-cyclodiphosphate + CMP in the cytosol. 2-C-methyl-D-erythritol 2,4-cyclodiphosphate synthase (EC 4.6.1.12), encoded by WP_091134778.1.
- 2-C-methyl-D-erythritol 2,4-cyclodiphosphate + NADH → 1-hydroxy-2-methyl-2-(E)-butenyl 4-diphosphate + H2O + NAD+ in the cytosol. 2C-methyl-D-erythritol 2,4 cyclodiphosphate dehydratase, encoded by WP_091132091.1.
- H+ + 1-hydroxy-2-methyl-2-(E)-butenyl 4-diphosphate + NADH → Dimethylallyl diphosphate + H2O + NAD+ in the cytosol. 1-hydroxy-2-methyl-2-(E)-butenyl 4-diphosphate reductase (dmpp) (EC 1.17.1.2), encoded by WP_091132927.1 or WP_091135297.1.
- Dimethylallyl diphosphate + Isopentenyl diphosphate → Geranyl diphosphate + Diphosphate in the cytosol. Dimethylallyltranstransferase (EC 2.5.1.1), encoded by WP_091131254.1 or WP_091135592.1.
- Geranyl diphosphate + Isopentenyl diphosphate → Farnesyl diphosphate + Diphosphate in the cytosol. Geranyltranstransferase (EC 2.5.1.10), encoded by WP_091130962.1 or WP_091131254.1 or WP_091135592.1.
- Farnesyl diphosphate + H2O + Protoheme → Heme O + Diphosphate in the cytosol. Heme O synthase (EC 2.5.1.-), encoded by WP_091135319.1.
- Farnesyl diphosphate + 5 Isopentenyl diphosphate → All-trans-Octaprenyl diphosphate + 5 Diphosphate in the cytosol. Octaprenyl pyrophosphate synthase (EC 2.5.1.90), encoded by WP_091135592.1.
- 4-Hydroxybenzoate + All-trans-Octaprenyl diphosphate → 3-Octaprenyl-4-hydroxybenzoate + Diphosphate in the cytosol. Hydroxybenzoate octaprenyltransferase (EC 2.5.1.39), encoded by WP_091135225.1.
- 3-Octaprenyl-4-hydroxybenzoate + H+ → 2-Octaprenylphenol + CO2 in the cytosol. Octaprenyl-hydroxybenzoate decarboxylase (EC 4.1.1.98), no gene assigned.
- 2-Octaprenylphenol + 0.5 O2 → 2-Octaprenyl-6-hydroxyphenol in the cytosol. 2-Octaprenylphenol hydroxylase, encoded by WP_091132870.1.
- Farnesyl diphosphate + 8 Isopentenyl diphosphate → 8 Diphosphate + Undecaprenyl diphosphate in the cytosol. Undecaprenyl diphosphate synthase (EC 2.5.1, 2.5.1.31, 2.5.1.), encoded by WP_091134867.1.
- H+ + 1-hydroxy-2-methyl-2-(E)-butenyl 4-diphosphate + NADH → H2O + Isopentenyl diphosphate + NAD+ in the cytosol. 1-hydroxy-2-methyl-2-(E)-butenyl 4-diphosphate reductase (ipdp) (EC 1.17.1.2), encoded by WP_091132927.1 or WP_091135297.1.
- 1-deoxy-D-xylulose 5-phosphate + NAD+ + O-Phospho-4-hydroxy-L-threonine → CO2 + H+ + 2 H2O + NADH + Pyridoxine 5'-phosphate + Phosphate in the cytosol. Pyridoxine 5'-phosphate synthase, encoded by WP_091127852.1 or WP_091128434.1 or (WP_091128434.1 and WP_091134986.1) or (WP_091134986.1 and WP_091137281.1).
- O2 + Pyridoxine 5'-phosphate → Hydrogen peroxide + Pyridoxal 5'-phosphate in the cytosol. Pyridoxine 5'-phosphate oxidase (EC 1.4.3.5), encoded by WP_091135471.1.
- H2O + Pyridoxine 5'-phosphate → Phosphate + Pyridoxine in the cytosol. Pyridoxine 5-phosphate phosphatase (EC 3.1.3.74), encoded by WP_091133937.1.
- ATP + Pyridoxine → ADP + H+ + Pyridoxine 5'-phosphate in the cytosol. Pyridoxine kinase (EC 2.7.1.35), encoded by WP_091133937.1.
- D-Erythrose 4-phosphate + H2O + NAD+ ⇌ 4-Phospho-D-erythronate + 2 H+ + NADH in the cytosol. Erythrose 4-phosphate dehydrogenase (EC 1.2.1.72), encoded by WP_091137562.1.
- 4-Phospho-D-erythronate + NAD+ ⇌ H+ + NADH + 2-Oxo-3-hydroxy-4-phosphobutanoate in the cytosol. Erythronate 4-phosphate (4per) dehydrogenase (EC 1.1.1.290), no gene assigned.
- L-Glutamate + 2-Oxo-3-hydroxy-4-phosphobutanoate ⇌ 2-Oxoglutarate + O-Phospho-4-hydroxy-L-threonine in the cytosol. O-Phospho-4-hydroxy-L-threonine:2-oxoglutarate aminotransferase (EC 2.6.1.52), no gene assigned.
- H2O + O-Phospho-4-hydroxy-L-threonine → 4-Hydroxy-L-threonine + Phosphate in the cytosol. 4-Hydroxy-L-threonine synthase (EC 4.2.3.1), encoded by WP_091135311.1.
- 4-Hydroxy-L-threonine + ATP → ADP + H+ + O-Phospho-4-hydroxy-L-threonine in the cytosol. 4-Hydroxy-L-threonine kinase (EC 2.7.1), no gene assigned.
- ATP + GDP → AMP + H+ + Guanosine 3',5'-bis(diphosphate) in the cytosol. GDP diphosphokinase (EC 2.7.6.5), encoded by WP_091128466.1.
- H2O + Guanosine 3',5'-bis(diphosphate) → GDP + Diphosphate in the cytosol. Guanosine-3',5'-bis(diphosphate) 3'-diphosphatase (EC 3.1.7.2), encoded by WP_091128466.1 or WP_091134767.1.
- ATP + L-Cysteine + L-Glutamate → ADP + Gamma-L-Glutamyl-L-cysteine + H+ + Phosphate in the cytosol. Gamma-glutamylcysteine synthetase (EC 6.3.2.2), no gene assigned.
- ATP + Gamma-L-Glutamyl-L-cysteine + Glycine → ADP + Reduced glutathione + H+ + Phosphate in the cytosol. Glutathione synthetase (EC 6.3.2.3), encoded by WP_091131830.1.
- Formaldehyde + Reduced glutathione ⇌ Hydroxymethylglutathione in the cytosol. Formaldehyde glutathione ligase (spontaneous) (EC 4.4.1.22), spontaneous (no gene).
- Hydroxymethylglutathione + NAD+ ⇌ S-Formylglutathione + H+ + NADH in the cytosol. Formaldehyde dehydrogenase (EC 1.1.1, 1.1.1.284), encoded by WP_091133060.1.
- S-Formylglutathione + H2O → Formate + Reduced glutathione + H+ in the cytosol. S-Formylglutathione hydralase (EC 3.1.2.12), encoded by WP_091133056.1.
- Oxidized glutathione + H+ + NADPH ⇌ 2 Reduced glutathione + NADP+ in the cytosol. Glutathione oxidoreductase (EC 1.8.1.7), encoded by WP_091128905.1.
- GTP + H2O → 2-Amino-4-hydroxy-6-(erythro-1,2,3-trihydroxypropyl)dihydropteridine triphosphate + Formate + H+ in the cytosol. GTP cyclohydrolase I (EC 3.5.4.16), encoded by WP_091134811.1 or WP_091139091.1.
- 2-Amino-4-hydroxy-6-(erythro-1,2,3-trihydroxypropyl)dihydropteridine triphosphate + H2O → Dihydroneopterin monophosphate + H+ + Diphosphate in the cytosol. Dihydroneopterin triphosphate pyrophosphatase (EC 3.6.1.67), encoded by WP_091131199.1 or WP_091133138.1 or WP_091133396.1 or WP_091134090.1 or WP_091139693.1.
- Dihydroneopterin monophosphate + H2O → Dihydroneopterin + Phosphate in the cytosol. Dihydroneopterin monophosphate dephosphorylase (EC 3.6.1.-), encoded by WP_091133138.1 or WP_091133396.1 or WP_091134090.1 or WP_091139693.1.
- GTP + 3 H2O → 2,5-Diamino-6-(ribosylamino)-4-(3H)-pyrimidinone 5'-phosphate + Formate + 2 H+ + Diphosphate in the cytosol. GTP cyclohydrolase II (25drapp) (EC 3.5.4.25), encoded by WP_091133528.1 or WP_091135480.1.
- 2,5-Diamino-6-(ribosylamino)-4-(3H)-pyrimidinone 5'-phosphate + H+ + H2O → 5-Amino-6-(5'-phosphoribosylamino)uracil + Ammonium in the cytosol. Diaminohydroxyphosphoribosylaminopryrimidine deaminase (25drapp) (EC 3.5.4.26), encoded by WP_091135104.1.
- 5-Amino-6-(5'-phosphoribosylamino)uracil + H+ + NADPH → 5-Amino-6-(5'-phosphoribitylamino)uracil + NADP+ in the cytosol. 5-amino-6-(5-phosphoribosylamino)uracil reductase (EC 1.1.1.193), encoded by WP_091135104.1.
- 5-Amino-6-(5'-phosphoribitylamino)uracil + H2O → 4-(1-D-Ribitylamino)-5-aminouracil + Phosphate in the cytosol. Pyrimidine phosphatase (EC 3.1.3.-), no gene assigned.
- ATP + GTP → AMP + Guanosine 3'-diphosphate 5'-triphosphate + H+ in the cytosol. GTP diphosphokinase (EC 2.7.6.5), encoded by WP_091128466.1.
- Guanosine 3'-diphosphate 5'-triphosphate + H2O → GTP + Diphosphate in the cytosol. Guanosine 3'-diphosphate 5'-triphosphate 3'-diphosphatase (EC 3.1.7.2), encoded by WP_091128466.1 or WP_091134767.1.
- 4-Methyl-5-(2-hydroxyethyl)-thiazole + ATP → 4-Methyl-5-(2-phosphoethyl)-thiazole + ADP + H+ in the cytosol. Hydroxyethylthiazole kinase (EC 2.7.1.50), encoded by WP_091132122.1.
- 2-Methyl-4-amino-5-hydroxymethylpyrimidine diphosphate + 4-Methyl-5-(2-phosphoethyl)-thiazole + H+ → Diphosphate + Thiamin monophosphate in the cytosol. Thiamine-phosphate diphosphorylase (EC 2.5.1.3), encoded by WP_091131512.1.
- ATP + Thiamin monophosphate → ADP + Thiamine diphosphate in the cytosol. Thiamine-phosphate kinase (EC 2.7.4.16), encoded by WP_091134944.1.
- 4-Amino-5-hydroxymethyl-2-methylpyrimidine + ATP → 4-Amino-2-methyl-5-phosphomethylpyrimidine + ADP + H+ in the cytosol. Hydroxymethylpyrimidine kinase (ATP) (EC 2.7.1.49), encoded by WP_091131508.1 or WP_091133937.1.
- 4-Amino-2-methyl-5-phosphomethylpyrimidine + ATP → 2-Methyl-4-amino-5-hydroxymethylpyrimidine diphosphate + ADP in the cytosol. Phosphomethylpyrimidine kinase (EC 2.7.4.7), encoded by WP_091131508.1.
- H+ + Octanoyl-ACP (n-C8:0ACP) → Acyl carrier protein + Octanoate (protein bound) in the cytosol. Lipoyl(octanoyl) transferase, encoded by WP_091136211.1.
- [4Fe-4S] iron-sulfur cluster + 2 S-Adenosyl-L-methionine + H+ + NAD+ + Octanoate (protein bound) → [2Fe-2S] iron-sulfur cluster + 2 5'-Deoxyadenosine + 2 Fe2+ + Lipoate (protein bound) + 2 L-Methionine + NADH in the cytosol. Lipoate synthase, encoded by WP_091134788.1.
- [2Fe-2S] iron-sulfur cluster + S-Adenosyl-L-methionine + Dethiobiotin → [2Fe-1S] desulfurated iron-sulfur cluster + Biotin + 5'-Deoxyadenosine + H+ + L-Methionine in the cytosol. Biotin synthase, no gene assigned.
- [2Fe-1S] desulfurated iron-sulfur cluster + ATP + H2O + SufBCD scaffold complex + SufSE with bound sulfur → ADP + 5 H+ + Phosphate + SufBCD with bound [2Fe-2S] cluster + SufSE sulfur acceptor complex in the cytosol. SUF [2Fe-2S] regeneration, encoded by WP_091129171.1 and WP_091134453.1 and WP_091134455.1 and WP_091134457.1 and WP_091134459.1.
- ATP + FADH2 + 2 Fe2+ + H2O + SufBCD with bound [2Fe-2S] cluster + 2 SufSE with bound sulfur → ADP + FAD + 7 H+ + Phosphate + SufBCD with two bound [2Fe-2S] clusters + 2 SufSE sulfur acceptor complex in the cytosol. SUF [2Fe-2S] Synthesis II, no gene assigned.
- FADH2 + 2 H+ + SufBCD with two bound [2Fe-2S] clusters → FAD + SufBCD with bound [4Fe-4S] cluster in the cytosol. SUF [4Fe-4S] Reduction, encoded by WP_091134453.1 and WP_091134455.1 and WP_091134457.1.
- 4 H+ + SufBCD with bound [4Fe-4S] cluster → [4Fe-4S] iron-sulfur cluster + SufBCD scaffold complex in the cytosol. SUF [4Fe-4S] Transfer, encoded by WP_091128115.1 and WP_091134453.1 and WP_091134455.1 and WP_091134457.1.
- L-Cysteine + SufSE sulfur acceptor complex → L-Alanine + SufSE with bound sulfur in the cytosol. SUF Cysteine desulfuration, encoded by WP_091129171.1 and WP_091134459.1.
- 4 H+ + SufBCD with bound [2Fe-2S] cluster → [2Fe-2S] iron-sulfur cluster + SufBCD scaffold complex in the cytosol. SUF [2Fe-2S] Transfer, encoded by WP_091128115.1 and WP_091134453.1 and WP_091134455.1 and WP_091134457.1.
- 5'-Deoxyadenosine + H2O → 5'-deoxyribose + Adenine in the cytosol. 5'-deoxyadenosine nuclosidase, no gene assigned.
- Fe2+ + Protoporphyrin → 2 H+ + Protoheme in the cytosol. Ferrochelatase (EC 4.99.1.1), encoded by WP_091137633.1.
- Fe2+ + Sirohydrochlorin → 3 H+ + Siroheme in the cytosol. Sirohydrochlorin ferrochelatase (EC 4.99.1.4), encoded by WP_091131848.1.
- H2O + NAD+ → AMP + 2 H+ + NMN in the cytosol. NAD diphosphatase (EC 3.6.1.9), encoded by WP_091134301.1 or WP_091139016.1.
- ATP + H+ + NMN → NAD+ + Diphosphate in the cytosol. Nicotinamide-nucleotide adenylyltransferase (EC 2.7.7.18), encoded by WP_091133549.1.
- ATP + NAD+ → ADP + H+ + NADP+ in the cytosol. NAD kinase (EC 2.7.1.23), encoded by WP_091139064.1.
- ATP + Deamino-NAD+ + Ammonium → AMP + H+ + NAD+ + Diphosphate in the cytosol. NAD synthase (nh3) (EC 6.3.1.5), encoded by WP_091130051.1.
- H2O + Nicotinamide → Nicotinate + Ammonium in the cytosol. Nicotinamidase (EC 3.5.1.19), encoded by WP_091128356.1 or WP_091135068.1 or WP_091138837.1.
- ATP + H2O + Nicotinate + 5-Phospho-alpha-D-ribose 1-diphosphate → ADP + Nicotinate D-ribonucleotide + Phosphate + Diphosphate in the cytosol. Nicotinic acid mononucleotide pyrophosphorylase (EC 6.3.4.21), encoded by WP_091129510.1.
- O-Succinylbenzoyl-CoA → CoA + 1,4-Dihydroxy-2-naphthoate in the cytosol. Naphthoate synthase (EC 4.1.3.36), encoded by WP_091131583.1.
- ATP + (R)-Pantothenate → D-4'-Phosphopantothenate + ADP + H+ in the cytosol. Pantothenate kinase (EC 2.7.1.33), encoded by WP_091132297.1.
- D-4'-Phosphopantothenate + CTP + L-Cysteine → N-((R)-4-Phosphopantothenoyl)-L-cysteine + CMP + H+ + Diphosphate in the cytosol. Phosphopantothenate-cysteine ligase (EC 6.3.2.5), encoded by WP_091132874.1.
- N-((R)-4-Phosphopantothenoyl)-L-cysteine + H+ → CO2 + Pantetheine 4'-phosphate in the cytosol. Phosphopantothenoylcysteine decarboxylase (EC 4.1.1.36), encoded by WP_091132874.1.
- ATP + H+ + Pantetheine 4'-phosphate → Dephospho-CoA + Diphosphate in the cytosol. Pantetheine-phosphate adenylyltransferase (EC 2.7.7.3), encoded by WP_091127962.1.
- ATP + Dephospho-CoA → ADP + CoA + H+ in the cytosol. Dephospho-CoA kinase (EC 2.7.1.24), encoded by WP_091132257.1.
- ATP + N Ribosylnicotinamide C11H15N2O5 → ADP + H+ + NMN in the cytosol. Ribosylnicotinamide kinase (EC 2.7.1.22), encoded by WP_091137888.1.
- Coproporphyrinogen III + 2 H+ + O2 → 2 CO2 + 2 H2O + Protoporphyrinogen IX in the cytosol. Coproporphyrinogen oxidase (O2 required) (EC 1.3.3.3), encoded by WP_091129321.1 or WP_091131826.1.
- 1.5 O2 + Protoporphyrinogen IX → 3 H2O + Protoporphyrin in the cytosol. Protoporphyrinogen oxidase (aerobic) (EC 1.3.3.4), encoded by WP_091132074.1 or WP_091133459.1.
- 2 S-Adenosyl-L-methionine + Coproporphyrinogen III → 2 CO2 + 2 5'-Deoxyadenosine + 2 L-Methionine + Protoporphyrinogen IX in the cytosol. Oxygen Independent coproporphyrinogen-III oxidase (EC 1.3.99.22), encoded by WP_091131826.1 or WP_091134103.1.
- L-Glutamate 1-semialdehyde ⇌ 5-Amino-4-oxopentanoate in the cytosol. Glutamate-1-semialdehyde aminotransferase (EC 5.4.3.8), no gene assigned.
- 2 5-Amino-4-oxopentanoate → H+ + 2 H2O + Porphobilinogen in the cytosol. Porphobilinogen synthase (EC 4.2.1.24), encoded by WP_091134962.1.
- H2O + 4 Porphobilinogen → Hydroxymethylbilane + 4 Ammonium in the cytosol. Hydroxymethylbilane synthase (EC 4.3.1.8), encoded by WP_091130526.1.
- Hydroxymethylbilane → H2O + Uroporphyrinogen III in the cytosol. Uroporphyrinogen-III synthase (EC 4.2.1.75), no gene assigned.
- 2 S-Adenosyl-L-methionine + Uroporphyrinogen III → 2 S-Adenosyl-L-homocysteine + Dihydrosirohydrochlorin + H+ in the cytosol. Uroporphyrinogen methyltransferase (EC 2.1.1.107), encoded by WP_091131848.1.
- Dihydrosirohydrochlorin + NAD+ → H+ + NADH + Sirohydrochlorin in the cytosol. Sirohydrochlorin dehydrogenase (NAD) (EC 1.3.1.76), encoded by WP_091131848.1.
- Dihydrosirohydrochlorin + NAD+ → H+ + NADH + Sirohydrochlorin 2 in the cytosol. SHCHD3, encoded by WP_091131848.1.
- 4 H+ + Uroporphyrinogen III → 4 CO2 + Coproporphyrinogen III in the cytosol. Uroporphyrinogen decarboxylase (uroporphyrinogen III) (EC 4.1.1.37), encoded by WP_091132240.1.
- L-Glutamyl-tRNA(Glu) + H+ + NADPH → L-Glutamate 1-semialdehyde + NADP+ + TRNA (Glu) in the cytosol. Glutamyl-tRNA reductase (EC 1.2.1.70), no gene assigned.
- ATP + L-Glutamate + TRNA (Glu) → AMP + L-Glutamyl-tRNA(Glu) + Diphosphate in the cytosol. Glutamyl-tRNA synthetase (EC 6.1.1.24), encoded by WP_091128898.1 or WP_091134847.1.

Genes: WP_091135311.1, WP_091128449.1, WP_091134954.1, WP_091128019.1, WP_091132866.1, WP_091135104.1, WP_091134842.1, WP_091135955.1, WP_091129518.1, WP_091135588.1, WP_091128945.1, WP_091134840.1, WP_091129321.1, WP_091131826.1, WP_091134103.1, WP_091133528.1, WP_091135480.1, WP_091133910.1, WP_091132954.1, WP_091131583.1, WP_091137588.1, WP_091131254.1, WP_091135592.1, WP_091132927.1, WP_091135297.1, WP_091133138.1, WP_091133396.1, WP_091134090.1, WP_091139693.1, WP_091131199.1, WP_091132257.1, WP_091134863.1, WP_091129856.1, WP_091137562.1, WP_091133060.1, WP_091137633.1, WP_091135170.1, WP_091137802.1, WP_091138863.1, WP_091128466.1, WP_091134767.1, WP_091128898.1, WP_091134847.1, WP_091130962.1, WP_091128905.1, WP_091131830.1, WP_091134811.1, WP_091139091.1, WP_091135225.1, WP_091135319.1, WP_091132122.1, WP_091130526.1, WP_091131508.1, WP_091133937.1, WP_091134451.1, WP_091136211.1, WP_091134788.1, WP_091132091.1, WP_091134778.1, WP_091135365.1, WP_091138696.1, WP_091138699.1, WP_091134301.1, WP_091139016.1, WP_091139064.1, WP_091130051.1, WP_091129510.1, WP_091133549.1, WP_091128356.1, WP_091135068.1, WP_091138837.1, WP_091132870.1, WP_091135471.1, WP_091127852.1, WP_091128434.1, WP_091134986.1, WP_091137281.1, WP_091132297.1, WP_091134962.1, WP_091132874.1, WP_091132074.1, WP_091133459.1, WP_091127962.1, WP_091134948.1, WP_091134950.1, WP_091137888.1, WP_091129171.1, WP_091134453.1, WP_091134455.1, WP_091134457.1, WP_091134459.1, WP_091128115.1, WP_091133056.1, WP_091131848.1, WP_091134944.1, WP_091131512.1, WP_091134867.1, WP_091132240.1

Subsystem: Cofactor and Prosthetic Group Biosynthesis